L-serine biosynthesis in Herbinix hemicellulosilytica

Class: Amino-acid biosynthesis. Proteins placed by automatic annotation (unreviewed entries).

Sub-pathway: L-serine from 3-phospho-D-glycerate
Step 1 of 3: phosphoglycerate dehydrogenase (EC 1.1.1.95); 2-oxoglutarate reductase (EC 1.1.1.399). Genes: HHT355_0354 (A0A0H5SDT5)
  (2R)-3-phosphoglycerate + NAD(+) = 3-phosphooxypyruvate + NADH + H(+) [RHEA:12641]
  (R)-2-hydroxyglutarate + NAD(+) = 2-oxoglutarate + NADH + H(+) [RHEA:49612]
Step 2 of 3: phosphoserine transaminase (EC 2.6.1.52). Genes: serC (HHT355_0353, A0A0H5SFG8)
  O-phospho-L-serine + 2-oxoglutarate = 3-phosphooxypyruvate + L-glutamate [RHEA:14329]
  4-(phosphooxy)-L-threonine + 2-oxoglutarate = (R)-3-hydroxy-2-oxo-4-phosphooxybutanoate + L-glutamate [RHEA:16573]
